Ectoine biosynthesis in Gimesia chilikensis

Class: Amine and polyamine biosynthesis. Proteins placed by automatic annotation (unreviewed entries).

Sub-pathway: L-ectoine from L-aspartate 4-semialdehyde
Step 1 of 3: diaminobutyrate--2-oxoglutarate transaminase (EC 2.6.1.76). Genes: ectB (HG66A1_47750, A0A517PUB0)
  L-2,4-diaminobutanoate + 2-oxoglutarate = L-aspartate 4-semialdehyde + L-glutamate [RHEA:11160]
Step 2 of 3: diaminobutyrate acetyltransferase (EC 2.3.1.178). Genes: ectA (HG66A1_47740, A0A517PUB2)
  L-2,4-diaminobutanoate + acetyl-CoA = (2S)-4-acetamido-2-aminobutanoate + CoA + H(+) [RHEA:16901]
Step 3 of 3: ectoine synthase (EC 4.2.1.108). Genes: ectC (HG66A1_47760, A0A517PUA8)
  (2S)-4-acetamido-2-aminobutanoate = L-ectoine + H2O [RHEA:17281]
